Nicotinamide mononucleotide adenylyltransferase 2 (Nicotinamide/nicotinic acid mononucleotide adenylyltransferase 2, nmat-2, UniProt P91851)

Organism: Caenorhabditis elegans
EC: 2.7.7.1, 2.7.7.18

Function:
Catalyzes the formation of NAD(+) from nicotinamide mononucleotide (NMN) and ATP. Can also use the deamidated form; nicotinic acid mononucleotide (NaMN) as substrate.

Reactions catalysed:
NAD + Pyrophosphate => Nicotinamide ribotide + Adenosine triphosphate
Nicotinic acid mononucleotide + Adenosine triphosphate => Nicotinic acid adenine dinucleotide + Pyrophosphate